Glutathione metabolism in Coprococcus catus GD 7
Subsystem of AGORA2 Coprococcus catus GD 7, a genome-scale metabolic model of Coprococcus catus GD 7, version 2.01. It holds 4 reactions and 6 genes.

reaction | equation | compartment | EC | gene rule | PMID
(5-Glutamyl)-peptide:amino-acid 5-glutamyltransferase | L-3-Cyanoalanine + L-glutamate + H+ <=> gamma-Glutamyl-beta-cyanoalanine + H2O | cytosol | 2.3.2.2 | g.3102.peg.3056 | -
(5-Glutamyl)-peptide:amino-acid 5-glutamyltransferase | L-3-Cyanoalanine + L-glutamate + 2 H+ => gamma-Glutamyl-3-aminopropiononitrile + CO2 + H2O | cytosol | 2.3.2.2 | g.3102.peg.3056 | -
Alanyl Aminopeptidase (Cys-Gly) | L-cysteinylglycine + H2O => L-cysteine + Glycine | cytosol | 3.4.11.1, 3.4.11.2, 3.4.11.23, 3.4.13.-, 3.4.13.18 | (g.3102.peg.767 or g.3102.peg.371) or g.3102.peg.1889 or g.3102.peg.797 or g.3102.peg.2538 | -
Gamma-glutamyltransferase | L-cysteinylglycine + L-glutamate => Reduced glutathione + H2O | cytosol | 2.3.2.2 | g.3102.peg.3056 | -